Organism: Brachionus calyciflorus. Proteins placed by automatic annotation (unreviewed entries).

Sub-pathway: 5-amino-1-(5-phospho-D-ribosyl)imidazole-4-carboxamide from 5-amino-1-(5-phospho-D-ribosyl)imidazole-4-carboxylate
Step 2 of 2: adenylosuccinate lyase (EC 4.3.2.2). Genes: OXX778_LOCUS8172 (A0A813V075)
  N(6)-(1,2-dicarboxyethyl)-AMP = fumarate + AMP [RHEA:16853]
  (2S)-2-[5-amino-1-(5-phospho-beta-D-ribosyl)imidazole-4-carboxamido]succinate = 5-amino-1-(5-phospho-beta-D-ribosyl)imidazole-4-carboxamide + fumarate [RHEA:23920]

Pathway: IMP biosynthesis via de novo pathway (purine metabolism) in Brachionus calyciflorus.
